Coenzyme metabolism > chlorophyll metabolism > chlorophyll catabolism > chlorophyll b reductase complex > component NOL
Oryza alta, MapMan bin assignment (PLAZA 5.0)

Identifier: 7.13.2.4.2
Parent bin: Coenzyme metabolism > chlorophyll metabolism > chlorophyll catabolism > chlorophyll b reductase complex

Genes assigned to this bin (2):
- GWHGAZTO075729
- GWHGAZTO025791
